FAD biosynthesis in Cohnella lupini

Class: Cofactor biosynthesis. Proteins placed by automatic annotation (unreviewed entries).

Sub-pathway: FAD from FMN
Step 1 of 1: FAD synthase (EC 2.7.7.2); riboflavin kinase (EC 2.7.1.26). Genes: DFP95_101574 (A0A3D9IYB0)
  FMN + ATP + H(+) = FAD + diphosphate [RHEA:17237]
  riboflavin + ATP = FMN + ADP + H(+) [RHEA:14357]
